Organism: Physcomitrium patens
Source: MapMan bin assignment (MapMan store resource 542)

Genes assigned to this bin (6):
pp3c15_8680v3.1, pp3c4_25310v3.1, pp3c1_25190v3.1, pp3c3_15370v3.1, pp3c10_16640v3.1, pp3c9_15160v3.1

MapMan bin: Multi-process regulation > ROP-GTPase regulatory system > RopGEF guanine nucleotide exchange factor activities > exchange factor (SPIKE)
Identifier: 27.5.3.2
Parent bin: Multi-process regulation > ROP-GTPase regulatory system > RopGEF guanine nucleotide exchange factor activities
